# Aminoacyl-tRNA biosynthesis - Ricinus communis (castor bean)
KEGG pathway rcu00970
Organism: Ricinus communis (castor bean) (Eukaryotes > Plants > Eudicots > Spurge family)
Genes are placed on KEGG's reference pathway by orthology. The organism may not use every step.
Class: Genetic Information Processing > Translation

Reactions
L-Tyrosine => L-Tyrosyl-tRNA(Tyr). ATP + L-Tyrosine + tRNA(Tyr) <=> AMP + Diphosphate + L-Tyrosyl-tRNA(Tyr) (R02918, EC 6.1.1.1). Catalysed by tyrosyl-tRNA synthetase: 8273056, 8276040.
L-Alanine => L-Alanyl-tRNA. ATP + L-Alanine + tRNA(Ala) <=> AMP + Diphosphate + L-Alanyl-tRNA (R03038, EC 6.1.1.7). Catalysed by alanyl-tRNA synthetase: 8278144, 8286134.
L-Arginine => L-Arginyl-tRNA(Arg). ATP + L-Arginine + tRNA(Arg) <=> AMP + Diphosphate + L-Arginyl-tRNA(Arg) (R03646, EC 6.1.1.19). Catalysed by arginyl-tRNA synthetase: 8265135, 8268601.
L-Asparagine => L-Asparaginyl-tRNA(Asn). ATP + L-Asparagine + tRNA(Asn) <=> AMP + Diphosphate + L-Asparaginyl-tRNA(Asn) (R03648, EC 6.1.1.22). Catalysed by asparaginyl-tRNA synthetase: 8265104, 8266755, 8265545.
L-Asparaginyl-tRNA(Asn) => L-Aspartyl-tRNA(Asn). L-Asparaginyl-tRNA(Asn) + L-Glutamate + Orthophosphate + ADP <=> L-Aspartyl-tRNA(Asn) + L-Glutamine + ATP + H2O (R04212, EC 6.3.5.6). Catalysed by aspartyl-tRNA(Asn)/glutamyl-tRNA(Gln) amidotransferase subunit A: 8276926; aspartyl-tRNA(Asn)/glutamyl-tRNA(Gln) amidotransferase subunit B: 8265715; aspartyl-tRNA(Asn)/glutamyl-tRNA(Gln) amidotransferase subunit C: 8275644.
L-Cysteine => L-Cysteinyl-tRNA(Cys). ATP + L-Cysteine + tRNA(Cys) <=> AMP + Diphosphate + L-Cysteinyl-tRNA(Cys) (R03650, EC 6.1.1.16). Catalysed by cysteinyl-tRNA synthetase: 8261719, 8259417, 8260384.
L-Glutamine => Glutaminyl-tRNA. ATP + L-Glutamine + tRNA(Gln) <=> AMP + Diphosphate + Glutaminyl-tRNA (R03652, EC 6.1.1.18). Catalysed by glutaminyl-tRNA synthetase: 8260377.
Glutaminyl-tRNA => L-Glutamyl-tRNA(Gln). Glutaminyl-tRNA + L-Glutamate + Orthophosphate + ADP <=> L-Glutamyl-tRNA(Gln) + L-Glutamine + ATP + H2O (R03905, EC 6.3.5.7). Catalysed by aspartyl-tRNA(Asn)/glutamyl-tRNA(Gln) amidotransferase subunit A: 8276926; aspartyl-tRNA(Asn)/glutamyl-tRNA(Gln) amidotransferase subunit B: 8265715; aspartyl-tRNA(Asn)/glutamyl-tRNA(Gln) amidotransferase subunit C: 8275644.
Glycine => Glycyl-tRNA(Gly). ATP + Glycine + tRNA(Gly) <=> AMP + Diphosphate + Glycyl-tRNA(Gly) (R03654, EC 6.1.1.14). Catalysed by glycyl-tRNA synthetase: 8285695; glycyl-tRNA synthetase: 8277436.
L-Histidine => L-Histidyl-tRNA(His). ATP + L-Histidine + tRNA(His) <=> AMP + Diphosphate + L-Histidyl-tRNA(His) (R03655, EC 6.1.1.21). Catalysed by histidyl-tRNA synthetase: 8284485, 8277157.
L-Isoleucine => L-Isoleucyl-tRNA(Ile). ATP + L-Isoleucine + tRNA(Ile) <=> AMP + Diphosphate + L-Isoleucyl-tRNA(Ile) (R03656, EC 6.1.1.5). Catalysed by isoleucyl-tRNA synthetase: 8264293, 8278725.
L-Leucine => L-Leucyl-tRNA. ATP + L-Leucine + tRNA(Leu) <=> AMP + Diphosphate + L-Leucyl-tRNA (R03657, EC 6.1.1.4). Catalysed by leucyl-tRNA synthetase: 8277982, 8263257, 8281880.
L-Lysine => L-Lysyl-tRNA. ATP + L-Lysine + tRNA(Lys) <=> AMP + Diphosphate + L-Lysyl-tRNA (R03658, EC 6.1.1.6). Catalysed by lysyl-tRNA synthetase, class II: 8282170, 8267814.
L-Methionine => L-Methionyl-tRNA. ATP + L-Methionine + tRNA(Met) <=> AMP + Diphosphate + L-Methionyl-tRNA (R03659, EC 6.1.1.10). Catalysed by methionyl-tRNA synthetase: 8265961, 8264929, 8280624.
L-Methionyl-tRNA + 10-Formyltetrahydrofolate <=> Tetrahydrofolate + N-Formylmethionyl-tRNA (R03940, EC 2.1.2.9). Catalysed by methionyl-tRNA formyltransferase: 8265023.
L-Phenylalanine => L-Phenylalanyl-tRNA(Phe). ATP + L-Phenylalanine + tRNA(Phe) <=> AMP + Diphosphate + L-Phenylalanyl-tRNA(Phe) (R03660, EC 6.1.1.20). Catalysed by phenylalanyl-tRNA synthetase alpha chain: 8271422, 8265580; phenylalanyl-tRNA synthetase beta chain: 8265532.
L-Proline => L-Prolyl-tRNA(Pro). ATP + L-Proline + tRNA(Pro) <=> AMP + Diphosphate + L-Prolyl-tRNA(Pro) (R03661, EC 6.1.1.15). Catalysed by prolyl-tRNA synthetase: 8265873, 8277109.
L-Serine => L-Seryl-tRNA(Ser). ATP + L-Serine + tRNA(Ser) <=> AMP + Diphosphate + L-Seryl-tRNA(Ser) (R03662, EC 6.1.1.11). Catalysed by seryl-tRNA synthetase: 8281685, 8285368, 8280119, 8286112.
L-Threonine => L-Threonyl-tRNA(Thr). ATP + L-Threonine + tRNA(Thr) <=> AMP + Diphosphate + L-Threonyl-tRNA(Thr) (R03663, EC 6.1.1.3). Catalysed by threonyl-tRNA synthetase: 8275948, 8274778.
L-Tryptophan => L-Tryptophanyl-tRNA(Trp). ATP + L-Tryptophan + tRNA(Trp) <=> AMP + Diphosphate + L-Tryptophanyl-tRNA(Trp) (R03664, EC 6.1.1.2). Catalysed by tryptophanyl-tRNA synthetase: 8271168, 8271146.
L-Valine => L-Valyl-tRNA(Val). ATP + L-Valine + tRNA(Val) <=> AMP + Diphosphate + L-Valyl-tRNA(Val) (R03665, EC 6.1.1.9). Catalysed by valyl-tRNA synthetase: 8287230, 8268115.
L-Aspartate => L-Aspartyl-tRNA(Asp). tRNA(Asp) + L-Aspartate + ATP <=> L-Aspartyl-tRNA(Asp) + Diphosphate + AMP (R05577, EC 6.1.1.12). Catalysed by aspartyl-tRNA synthetase: 8268901; aspartyl-tRNA synthetase: 8282458.
L-Glutamate => L-Glutamyl-tRNA(Glu). tRNA(Glu) + L-Glutamate + ATP <=> L-Glutamyl-tRNA(Glu) + Diphosphate + AMP (R05578, EC 6.1.1.17). Catalysed by glutamyl-tRNA synthetase: 8275692, 8274977.
L-Serine => L-Seryl-tRNA(Sec). ATP + L-Serine + tRNA(Sec) <=> AMP + Diphosphate + L-Seryl-tRNA(Sec) (R08218, EC 6.1.1.11). Catalysed by seryl-tRNA synthetase: 8281685, 8285368, 8280119, 8286112.

Other genes on the map
trnA-UGC (11542371): tRNA-Ala [K14218]
trnA-UGC (11542396): tRNA-Ala [K14218]
trnR-UCU (11542287): tRNA-Arg [K14219]
trnR-ACG (11542375): tRNA-Arg [K14219]
trnR-ACG (11542392): tRNA-Arg [K14219]
trnN(GUU)-cp (10221438): tRNA-Asn [K14220]
trnN-GUU (11542376): tRNA-Asn [K14220]
trnN-GUU (11542391): tRNA-Asn [K14220]
trnD(GUC) (10221410): tRNA-Asp [K14221]
trnD-GUC (11542299): tRNA-Asp [K14221]
trnD(GUC) (10221443): tRNA-Asp [K14221]
trnC(GCA) (10221439): tRNA-Cys [K14222]
trnC-GCA (11542296): tRNA-Cys [K14222]
trnQ(UUG) (10221430): tRNA-Gln [K14223]
trnQ-UUG (11542415): tRNA-Gln [K14223]
trnE(UUC) (10221445): tRNA-Glu [K14224]
trnE-UUC (11542301): tRNA-Glu [K14224]
trnG(GCC) (10221431): tRNA-Gly [K14225]
trnG-GCC (11542286): tRNA-Gly [K14225]
trnG-UCC (11542307): tRNA-Gly [K14225]
trnH(GUG) (10221425): tRNA-His [K14226]
trnH-GUG (11542406): tRNA-His [K14226]
trnI-GAU (11542370): tRNA-Ile [K14227]
trnI-GAU (11542397): tRNA-Ile [K14227]
trnL-UAA (11542316): tRNA-Leu [K14228]
trnL-CAA (11542365): tRNA-Leu [K14228]
trnL-CAA (11542403): tRNA-Leu [K14228]
trnL-UAG (11542380): tRNA-Leu [K14228]
trnK-UUU (11542410): tRNA-Lys [K14229]
trnK(UUU) (10221402): tRNA-Lys [K14229]
trnM(CAU) (10221392): tRNA-Met [K14230]
trnM(CAU) (10221432): tRNA-Met [K14230]
trnM(CAU) (10221423): tRNA-Met [K14230]
trnfM-CAU (11542308): tRNA-fMet [K14230]
trnM-CAU (11542322): tRNA-Met [K14230]
trnI-CAU (11542363): tRNA-Ile [K14230]
trnI-CAU (11542407): tRNA-Ile [K14230]
trnF(GAA) (10221428): tRNA-Phe [K14231]
trnF-GAA (11542317): tRNA-Phe [K14231]
trnP(UGG) (10221427): tRNA-Pro [K14232]
trnP(UGG) (10221434): tRNA-Pro [K14232]
trnP-UGG (11542338): tRNA-Pro [K14232]
trnS(GCU) (10221429): tRNA-Ser [K14233]
trnS(GGA)-cp (10221414): tRNA-Ser [K14233]
trnS-GGA (11542313): tRNA-Ser [K14233]
trnS(UGA) (10221415): tRNA-Ser [K14233]
trnS-GCU (11542353): tRNA-Ser [K14233]
trnS-UGA (11542305): tRNA-Ser [K14233]
trnT-GGU (11542302): tRNA-Thr [K14234]
trnT-UGU (11542315): tRNA-Thr [K14234]
trnW(CCA) (10221433): tRNA-Trp [K14235]
trnW-CCA (11542337): tRNA-Trp [K14235]
trnY(GUA) (10221411): tRNA-Tyr [K14236]
trnY-GUA (11542300): tRNA-Tyr [K14236]
trnV-UAC (11542321): tRNA-Val [K14237]
trnV-GAC (11542368): tRNA-Val [K14237]
trnV-GAC (11542399): tRNA-Val [K14237]
